Cellular respiration > oxidative phosphorylation > NADH dehydrogenase complex > non-core modules > beta subcomplex > component NDUFB9
Punica granatum, MapMan bin assignment (PLAZA 5.0)

Identifier: 2.4.1.4.2.7
Parent bin: Cellular respiration > oxidative phosphorylation > NADH dehydrogenase complex > non-core modules > beta subcomplex

Genes assigned to this bin (1):
- PGR042G2956
